Organism: Mycolicibacterium agri. Proteins placed by automatic annotation (unreviewed entries).

Sub-pathway: (S)-ureidoglycolate from allantoate (aminidohydrolase route)
Step 1 of 1: allantoicase (EC 3.5.3.4). Genes: alc (CQY20_25700, A0A2A7MSE4)
  allantoate + H2O = (S)-ureidoglycolate + urea [RHEA:11016]

Pathway: (S)-allantoin degradation (nitrogen metabolism) in Mycolicibacterium agri.
